Organism: Cryobacterium gelidum. Proteins placed by automatic annotation (unreviewed entries).

Sub-pathway: acetyl-CoA from acetate
Step 1 of 2: acetate kinase (EC 2.7.2.1). Genes: ackA (E3T50_07380, A0A4R9AWJ4)
  acetate + ATP = acetyl phosphate + ADP [RHEA:11352]
Step 2 of 2: phosphate acetyltransferase (EC 2.3.1.8). Genes: E3T50_07385 (A0A4R9AWU7)
  acetyl-CoA + phosphate = acetyl phosphate + CoA [RHEA:19521]

Pathway: acetyl-CoA biosynthesis (metabolic intermediate biosynthesis) in Cryobacterium gelidum.
